MapMan bin: Cell wall organisation > hemicellulose > xylan > biosynthesis > glucuronosyltransferase activities > glucuronosyltransferase (GUX)
Species: Hordeum vulgare
Database: MapMan bin assignment (PLAZA 5.0)
Identifier: 21.2.2.1.2.1
Parent bin: Cell wall organisation > hemicellulose > xylan > biosynthesis > glucuronosyltransferase activities

Genes assigned to this bin (5):
Horvu_MOREX_1H01G415600, Horvu_MOREX_3H01G506900, Horvu_MOREX_3H01G568800, Horvu_MOREX_4H01G452500, Horvu_MOREX_5H01G110600
